MapMan bin: Multi-process regulation > phosphatidylinositol and inositol phosphate system > biosynthesis > inositol phosphate kinase activities > inositol polyphosphate multikinase (IPK2)
Species: Citrus clementina
Database: MapMan bin assignment (PLAZA 5.0)
Identifier: 27.5.1.5.2
Parent bin: Multi-process regulation > phosphatidylinositol and inositol phosphate system > biosynthesis > inositol phosphate kinase activities

Genes assigned to this bin (1):
- LOC18043745 (inositol polyphosphate multikinase beta)
